Pathway: Mismatch repair - Pseudoliparis swirei (Mariana hadal snailfish)
KEGG pathway pswi03430
Organism: Pseudoliparis swirei (Mariana hadal snailfish) (Eukaryotes > Animals > Fishes > other Teleostei)
Derived from the reference map by orthology, which does not show that the pathway is active here.
Class: Genetic Information Processing > Replication and repair

DNA mismatch repair (MMR) is a highly conserved biological pathway that plays a key role in maintaining genomic stability. MMR corrects DNA mismatches generated during DNA replication, thereby preventing mutations from becoming permanent in dividing cells. MMR also suppresses homologous recombination and was recently shown to play a role in DNA damage signaling. Defects in MMR are associated with genome-wide instability, predisposition to certain types of cancer including HNPCC, resistance to certain chemotherapeutic agents, and abnormalities in meiosis and sterility in mammalian systems. The Escherichia coli MMR pathway has been extensively studied and is well characterized. In E. coli, the mismatch-activated MutS-MutL-ATP complex licenses MutH to incise the nearest unmethylated GATC sequence. UvrD and an exonuclease generate a gap. This gap is filled by pol III and DNA ligase. The GATC sites are then methylated by Dam. Several human MMR proteins have been identified based on their homology to E. coli MMR proteins. These include human homologs of MutS and MutL. Although E. coli MutS and MutL proteins are homodimers, human MutS and MutL homologs are heterodimers. The role of hemimethylated dGATC sites as a signal for strand discrimination is not conserved from E. coli to human. Human MMR is presumed to be nick-directed in vivo, and is thought to discriminate daughter and template strands using a strand-specific nick.

## Genes
pold1 (130188502): DNA polymerase delta catalytic subunit [K02327; EC 2.7.7.7]
pold2 (130196511): DNA polymerase delta subunit 2 [K02328]
ssbp1 (130200529): single-stranded DNA-binding protein, mitochondrial [K03111]
pold3 (130198227): DNA polymerase delta subunit 3 [K03504]
pold4 (130189469): DNA polymerase delta subunit 4 isoform X1 [K03505]
pcna (130196459): proliferating cell nuclear antigen [K04802]
130190356: replication protein A 70 kDa DNA-binding subunit-like isoform X1 [K07466]
rpa1 (130210667): replication protein A 70 kDa DNA-binding subunit [K07466]
mlh1 (130206796): DNA mismatch repair protein MLH1 [K08734]
msh2 (130203243): DNA mismatch repair protein MSH2 [K08735]
msh3 (130196362): DNA mismatch repair protein MSH3 [K08736]
msh6 (130206876): DNA mismatch repair protein MSH6 [K08737]
mlh3 (130201317): DNA mismatch repair protein MLH3 [K08739]
130198182: replication factor A2 [K10739]
rpa2 (130212881): replication protein A 32 kDa subunit [K10739]
rpa3 (130192820): replication protein A 14 kDa subunit [K10740]
exo1 (130207277): exonuclease 1 [K10746; EC 3.1.-.-]
lig1 (130190985): DNA ligase 1 isoform X1 [K10747; EC 6.5.1.1, 6.5.1.6, 6.5.1.7]
rfc1 (130190208): replication factor C subunit 1 [K10754]
rfc4 (130194277): replication factor C subunit 4 [K10755]
rfc2 (130199877): replication factor C subunit 2 [K10755]
rfc5 (130196417): replication factor C subunit 5 [K10756]
rfc3 (130210393): replication factor C subunit 3 [K10756]
pms2 (130204152): DNA mismatch repair protein PMS2 [K10858]
